Aminoacyl-tRNA synthetases in Candidatus Nitrosotenuis cloacae SAT1

Genome GCF_000955905.1 (Nitrososphaerota); 21 of 26 orthologous groups present.

- AlaS, Alanyl-tRNA synthetase (COG0013; EC 6.1.1.7): SU86_RS07200 (WP_048188547.1, 902 aa)
- AsnS, Aspartyl/asparaginyl-tRNA synthetase (COG0017; EC 6.1.1.22): SU86_RS03945 (WP_048187653.1, 426 aa), SU86_RS04805 (WP_048187831.1, 436 aa)
- ArgS, Arginyl-tRNA synthetase (COG0018; EC 6.1.1.19): SU86_RS05810 (WP_048188126.1, 625 aa)
- CysS, Cysteinyl-tRNA synthetase (COG0215; EC 6.1.1.16): SU86_RS04265 (WP_048187713.1, 462 aa)
- GatA, Asp-tRNAAsn/Glu-tRNAGln amidotransferase A subunit or related amidase (COG0154; EC 6.3.5.7): SU86_RS04815 (WP_048187832.1, 482 aa)
- GatB, Asp-tRNAAsn/Glu-tRNAGln amidotransferase B subunit (COG0064): SU86_RS04820 (WP_048187834.1, 466 aa)
- GatC, Asp-tRNAAsn/Glu-tRNAGln amidotransferase C subunit (COG0721): SU86_RS04810 (WP_236687658.1, 90 aa)
- GRS1, Glycyl-tRNA synthetase (COG0423; EC 6.1.1.14): SU86_RS00345 (WP_048186741.1, 485 aa)
- HisS, Histidyl-tRNA synthetase (COG0124; EC 6.1.1.21): SU86_RS01605 (WP_048186975.1, 423 aa)
- IleS, Isoleucyl-tRNA synthetase (COG0060; EC 6.1.1.5): SU86_RS03440 (WP_048187486.1, 1062 aa)
- LeuS, Leucyl-tRNA synthetase (COG0495; EC 6.1.1.4): SU86_RS07205 (WP_048188548.1, 948 aa)
- LysS, Lysyl-tRNA synthetase (class I) (COG1384; EC 6.1.1.6): SU86_RS06240 (WP_048188267.1, 530 aa)
- MetG, Methionyl-tRNA synthetase (COG0143; EC 6.1.1.10): SU86_RS04285 (WP_048187715.1, 548 aa)
- PheS, Phenylalanyl-tRNA synthetase alpha subunit (COG0016; EC 6.1.1.20): SU86_RS02165 (WP_048187087.1, 468 aa)
- PheT, Phenylalanyl-tRNA synthetase beta subunit (COG0072; EC 6.1.1.20): SU86_RS02170 (WP_048187088.1, 545 aa)
- ProS, Prolyl-tRNA synthetase (COG0442; EC 6.1.1.15): SU86_RS05925 (WP_048188172.1, 480 aa)
- SerS, Seryl-tRNA synthetase (COG0172; EC 6.1.1.11): SU86_RS02045 (WP_048187057.1, 420 aa)
- TrpS, Tryptophanyl-tRNA synthetase (COG0180; EC 6.1.1.2): SU86_RS02160 (WP_048187086.1, 370 aa)
- TyrS, Tyrosyl-tRNA synthetase (COG0162; EC 6.1.1.1): SU86_RS09010 (WP_048188879.1, 347 aa)
- ThrS, Threonyl-tRNA synthetase (COG0441; EC 6.1.1.3): SU86_RS04550 (WP_048187757.1, 627 aa)
- ValS, Valyl-tRNA synthetase (COG0525; EC 6.1.1.9): SU86_RS02225 (WP_048187100.1, 772 aa)
Not found in this genome: AspS (COG0173), GlyS (COG0751), GlyQ (COG0752), LysU (COG1190), SepRS (COG2024)
